Oryza sativa japonica Nipponbare: enzymatic reactions outside pathways, EC 3.6 (part 9 of 12)

Source: RiceCyc

Reactions (part 9 of 12):
   (continued) encoded by LOC_Os03g31134.1 (LOC_OS03G31134.1), LOC_Os02g18350.1 (LOC_OS02G18350.1)
   enzyme: 30S ribosomal protein S5, putative, expressed, encoded by LOC_Os03g34040.1 (LOC_OS03G34040.1)
   enzyme: 50S ribosomal protein L34, chloroplast precursor, putative, expressed, encoded by LOC_Os01g59060.1 (LOC_OS01G59060.1)
   enzyme: elongation factor G, mitochondrial precursor, putative, expressed, encoded by LOC_Os03g36780.1 (LOC_OS03G36780.1)
   enzyme: 40S ribosomal protein S3, putative, expressed, encoded by LOC_Os03g38000.1 (LOC_OS03G38000.1)
   enzyme: lysine-tRNA ligase, encoded by LOC_Os03g38980.1 (LOC_OS03G38980.1), LOC_Os02g41470.1 (LOC_OS02G41470.1)
   enzyme: tubulin beta-4 chain, putative, expressed, encoded by LOC_Os01g59150.1 (LOC_OS01G59150.1)
   enzyme: translation initiation factor eIF-2B delta subunit, putative, expressed, encoded by LOC_Os03g44310.1 (LOC_OS03G44310.1), LOC_Os12g42260.1 (LOC_OS12G42260.1)
   enzyme: VQ motif family protein, expressed, encoded by LOC_Os01g59410.1 (LOC_OS01G59410.1)
   enzyme: acetylglucosaminyltransferase, encoded by LOC_Os03g44580.1 (LOC_OS03G44580.1)
   enzyme: RING-H2 finger protein ATL2A, putative, expressed, encoded by LOC_Os03g44636.1 (LOC_OS03G44636.1)
   enzyme: high-affinity cationic amino acid transporter 1, putative, expressed, encoded by LOC_Os03g45170.1 (LOC_OS03G45170.1), LOC_Os12g42850.1 (LOC_OS12G42850.1)
   enzyme: tubulin beta-8 chain, putative, expressed, encoded by LOC_Os03g45920.1 (LOC_OS03G45920.1)
   enzyme: 40S ribosomal protein S21, putative, encoded by LOC_Os03g46490.1 (LOC_OS03G46490.1)
   enzyme: 30S ribosomal protein S13, putative, expressed, encoded by LOC_Os03g49710.1 (LOC_OS03G49710.1)
   enzyme: PHD-finger family protein, expressed, encoded by LOC_Os03g50780.1 (LOC_OS03G50780.1)
   enzyme: mitochondrial 60S ribosomal protein L6, putative, expressed, encoded by LOC_Os03g51510.1 (LOC_OS03G51510.1)
   enzyme: tubulin alpha-3 chain, putative, expressed, encoded by LOC_Os03g51600.1 (LOC_OS03G51600.1), LOC_Os11g14220.1 (LOC_OS11G14220.1)
   enzyme: growth-regulating factor 1, putative, expressed, encoded by LOC_Os03g51970.1 (LOC_OS03G51970.1)
   enzyme: kinase, encoded by LOC_Os03g53410.1 (LOC_OS03G53410.1)
   enzyme: 60S ribosomal protein L13a-2, putative, encoded by LOC_Os03g54860.1 (LOC_OS03G54860.1)
   enzyme: 60S ribosomal protein L13a, putative, expressed, encoded by LOC_Os03g54890.1 (LOC_OS03G54890.1)
   enzyme: eukaryotic translation initiation factor 5A-2, putative, expressed, encoded by LOC_Os03g55150.1 (LOC_OS03G55150.1), LOC_Os12g32240.1 (LOC_OS12G32240.1)
   enzyme: methionyl-tRNA synthetase, putative, expressed, encoded by LOC_Os01g60660.1 (LOC_OS01G60660.1)
   enzyme: 30S ribosomal protein S9, chloroplast precursor, putative, expressed, encoded by LOC_Os03g55930.1 (LOC_OS03G55930.1)
   enzyme: 40S ribosomal protein S29, putative, expressed, encoded by LOC_Os03g56241.1 (LOC_OS03G56241.1), LOC_Os12g32380.1 (LOC_OS12G32380.1), LOC_Os11g41610.1 (LOC_OS11G41610.1)
   enzyme: DNA topoisomerase IV subunit A, putative, encoded by LOC_Os03g56490.1 (LOC_OS03G56490.1)
   enzyme: tubulin beta-7 chain, putative, expressed, encoded by LOC_Os03g56810.1 (LOC_OS03G56810.1)
   enzyme: small GTP-binding protein domain, putative, expressed, encoded by LOC_Os03g58540.1 (LOC_OS03G58540.1)
   enzyme: elongation factor P, putative, expressed, encoded by LOC_Os03g59160.1 (LOC_OS03G59160.1), LOC_Os12g02380.1 (LOC_OS12G02380.1), LOC_Os11g02450.1 (LOC_OS11G02450.1)
   enzyme: ribosomal protein L36 containing protein, expressed, encoded by LOC_Os03g59720.1 (LOC_OS03G59720.1)
   enzyme: 40S ribosomal protein S23, putative, expressed, encoded by LOC_Os03g60400.1 (LOC_OS03G60400.1), LOC_Os01g61814.1 (LOC_OS01G61814.1), LOC_Os01g61820.1 (LOC_OS01G61820.1)
   enzyme: dolichyl-phosphate beta-D-mannosyltransferase, encoded by LOC_Os03g60939.1 (LOC_OS03G60939.1)
   enzyme: elongation factor Tu, mitochondrial precursor, putative, expressed, encoded by LOC_Os03g63410.1 (LOC_OS03G63410.1)
   enzyme: senescence-associated protein DH, putative, expressed, encoded by LOC_Os03g63620.1 (LOC_OS03G63620.1)
   enzyme: plastid-specific 30S ribosomal protein 1, chloroplast precursor, putative, expressed, encoded by LOC_Os03g63950.1 (LOC_OS03G63950.1)
   enzyme: translation initiation factor, putative, expressed, encoded by LOC_Os02g01110.1 (LOC_OS02G01110.1)
   enzyme: 60S ribosomal protein L37, putative, encoded by LOC_Os02g02130.1 (LOC_OS02G02130.1)
   enzyme: glutamate-tRNA ligase, encoded by LOC_Os02g02860.1 (LOC_OS02G02860.1)
   enzyme: eukaryotic translation initiation factor 3 subunit 8, putative, expressed, encoded by LOC_Os02g03080.1 (LOC_OS02G03080.1)
   enzyme: fibroin heavy chain precursor, putative, expressed, encoded by LOC_Os02g03480.1 (LOC_OS02G03480.1), LOC_Os02g03510.1 (LOC_OS02G03510.1)
   enzyme: 50S ribosomal protein L3, chloroplast precursor, putative, expressed, encoded by LOC_Os02g04460.1 (LOC_OS02G04460.1)
   enzyme: auxin response factor 2, putative, expressed, encoded by LOC_Os02g04810.1 (LOC_OS02G04810.1), LOC_Os01g70270.1 (LOC_OS01G70270.1), LOC_Os12g29520.1 (LOC_OS12G29520.1)
   enzyme: transposon protein, putative, Mutator sub-class, encoded by LOC_Os02g06110.1 (LOC_OS02G06110.1)
   enzyme: GTP-binding protein LepA containing protein, expressed, encoded by LOC_Os02g06300.1 (LOC_OS02G06300.1)
   enzyme: acetolactate synthase, encoded by LOC_Os02g06720.1 (LOC_OS02G06720.1)
   enzyme: tubulin beta-5 chain, putative, expressed, encoded by LOC_Os02g07060.1 (LOC_OS02G07060.1)
   enzyme: FK506 binding protein, putative, expressed, encoded by LOC_Os02g07220.1 (LOC_OS02G07220.1)
   enzyme: TMV response-related gene product, putative, expressed, encoded by LOC_Os02g09980.1 (LOC_OS02G09980.1)
   enzyme: ATSWI3B, putative, expressed, encoded by LOC_Os02g10060.1 (LOC_OS02G10060.1)
   enzyme: insect intestinal mucin IIM22, putative, expressed, encoded by LOC_Os02g10240.1 (LOC_OS02G10240.1)
   enzyme: 60S ribosomal protein L7/L12 precursor, putative, expressed, encoded by LOC_Os02g10540.1 (LOC_OS02G10540.1)
   enzyme: catalytic, encoded by LOC_Os02g12794.1 (LOC_OS02G12794.1), LOC_Os02g12800.1 (LOC_OS02G12800.1), LOC_Os02g55120.1 (LOC_OS02G55120.1)
   enzyme: DNA-directed RNA polymerase, putative, expressed, encoded by LOC_Os02g13130.1 (LOC_OS02G13130.1)
   enzyme: 60S ribosomal protein L11-1, putative, expressed, encoded by LOC_Os02g14059.1 (LOC_OS02G14059.1)
   enzyme: 50S ribosomal protein L21, chloroplast precursor, putative, expressed, encoded by LOC_Os02g15900.1 (LOC_OS02G15900.1)
   enzyme: GTP-binding protein TypA/BipA, putative, expressed, encoded by LOC_Os02g18450.1 (LOC_OS02G18450.1)
   enzyme: eukaryotic translation initiation factor 1A, putative, expressed, encoded by LOC_Os02g19770.1 (LOC_OS02G19770.1)
   enzyme: guanylate-binding protein, N-terminal domain containing protein, expressed, encoded by LOC_Os02g20410.1 (LOC_OS02G20410.1)
   enzyme: rac-like GTP-binding protein 7, putative, expressed, encoded by LOC_Os02g20850.1 (LOC_OS02G20850.1)
   enzyme: 40S ribosomal protein S7, putative, encoded by LOC_Os02g21900.1 (LOC_OS02G21900.1)
   enzyme: chloroplast 30S ribosomal protein S2, putative, expressed, encoded by LOC_Os02g24612.1 (LOC_OS02G24612.1)
   enzyme: NAC domain-containing protein 90, putative, expressed, encoded by LOC_Os01g64310.1 (LOC_OS01G64310.1)
   enzyme: plastid ribosomal protein L19 precursor, putative, encoded by LOC_Os02g32400.1 (LOC_OS02G32400.1)
   enzyme: ligatin, putative, expressed, encoded by LOC_Os02g35160.1 (LOC_OS02G35160.1), LOC_Os01g21180.1 (LOC_OS01G21180.1)
   enzyme: RING-H2 finger protein ATL2G precursor, putative, expressed, encoded by LOC_Os02g36300.1 (LOC_OS02G36300.1)
   enzyme: transferase, encoded by LOC_Os02g37050.1 (LOC_OS02G37050.1), LOC_Os02g54070.1 (LOC_OS02G54070.1), LOC_Osp1g00770.1 (LOC_OSP1G00770.1), LOC_Osp1g01100.1 (LOC_OSP1G01100.1), LOC_Osm1g00440.1 (LOC_OSM1G00440.1), LOC_Os10g08940.1 (LOC_OS10G08940.1)
   enzyme: elongation factor Tu, chloroplast precursor, putative, expressed, encoded by LOC_Os02g38210.1 (LOC_OS02G38210.1)
   enzyme: urease, encoded by LOC_Os02g40460.1 (LOC_OS02G40460.1)
   enzyme: phosphatidylinositol N-acetylglucosaminyltransferase, encoded by LOC_Os02g40870.1 (LOC_OS02G40870.1)
   enzyme: regulator of nonsense transcripts 2, putative, expressed, encoded by LOC_Os02g42040.1 (LOC_OS02G42040.1)
   enzyme: 50S ribosomal protein L19, putative, expressed, encoded by LOC_Os02g43600.1 (LOC_OS02G43600.1)
   enzyme: GTP-binding protein YPTM2, putative, expressed, encoded by LOC_Os02g43690.1 (LOC_OS02G43690.1), LOC_Os01g08450.1 (LOC_OS01G08450.1)
   enzyme: yfnA, putative, expressed, encoded by LOC_Os02g43860.1 (LOC_OS02G43860.1)
   enzyme: UDP-glucose:glycoprotein glucosyltransferase, encoded by LOC_Os02g44510.1 (LOC_OS02G44510.1)
   enzyme: antiporter/ drug transporter/ transporter, putative, expressed, encoded by LOC_Os02g45380.1 (LOC_OS02G45380.1)
   enzyme: 60S ribosomal protein L5-2, putative, expressed, encoded by LOC_Os01g67126.1 (LOC_OS01G67126.1)
   enzyme: 3-beta-hydroxy-delta5-steroid dehydrogenase, encoded by LOC_Os02g48460.1 (LOC_OS02G48460.1)
   enzyme: 60S ribosomal protein L5-1, putative, expressed, encoded by LOC_Os01g67134.1 (LOC_OS01G67134.1)
   enzyme: ADP-ribosylation factor-like protein 8A, putative, expressed, encoded by LOC_Os02g49980.1 (LOC_OS02G49980.1)
   enzyme: structural constituent of ribosome, putative, encoded by LOC_Os01g67200.1 (LOC_OS01G67200.1)
   enzyme: rac-like GTP-binding protein 3, putative, expressed, encoded by LOC_Os02g50860.1 (LOC_OS02G50860.1)
   enzyme: 50S ribosomal protein L29, chloroplast precursor, putative, expressed, encoded by LOC_Os02g51790.1 (LOC_OS02G51790.1)
   enzyme: eukaryotic translation initiation factor 4E-1, putative, expressed, encoded by LOC_Os01g73880.1 (LOC_OS01G73880.1)
   enzyme: transcriptional factor TINY, putative, expressed, encoded by LOC_Os02g54050.1 (LOC_OS02G54050.1)
   enzyme: TPR Domain containing protein, expressed, encoded by LOC_Os01g67920.1 (LOC_OS01G67920.1)
   enzyme: ribosomal protein S15 containing protein, expressed, encoded by LOC_Os02g55940.1 (LOC_OS02G55940.1)
   enzyme: 40S ribosomal protein S30, putative, expressed, encoded by LOC_Os02g56014.1 (LOC_OS02G56014.1)
   enzyme: Mo-molybdopterin cofactor sulfurase, encoded by LOC_Os02g56120.1 (LOC_OS02G56120.1)
   enzyme: glucose-1-phosphate thymidylyltransferase, encoded by LOC_Os02g56740.1 (LOC_OS02G56740.1)
   enzyme: dolichyl-diphosphooligosaccharide--protein glycosyltransferase 63 kDasubunit precursor, putative, expressed, encoded by LOC_Os01g68324.1 (LOC_OS01G68324.1)
   enzyme: 50S ribosomal protein L9, chloroplast precursor, putative, expressed, encoded by LOC_Os02g57670.1 (LOC_OS02G57670.1)
   enzyme: 40S ribosomal protein S5, putative, expressed, encoded by LOC_Os01g01060.1 (LOC_OS01G01060.1), LOC_Os11g29190.1 (LOC_OS11G29190.1)
   enzyme: 60S ribosomal protein L26-1, putative, expressed, encoded by LOC_Os01g04730.1 (LOC_OS01G04730.1), LOC_Os12g05430.1 (LOC_OS12G05430.1), LOC_Os11g05370.1 (LOC_OS11G05370.1)
   enzyme: glycosyltransferase family 43 protein, expressed, encoded by LOC_Os01g06450.1 (LOC_OS01G06450.1)
   enzyme: proline-rich protein, putative, expressed, encoded by LOC_Os01g07520.1 (LOC_OS01G07520.1)
   enzyme: density-regulated protein, putative, expressed, encoded by LOC_Os01g09890.1 (LOC_OS01G09890.1)
   enzyme: 50S ribosomal protein L27, chloroplast precursor, putative, expressed, encoded by LOC_Os01g69950.1 (LOC_OS01G69950.1)
   enzyme: structural constituent of ribosome, encoded by LOC_Osp1g00130.1 (LOC_OSP1G00130.1), LOC_Osp1g00270.1 (LOC_OSP1G00270.1), LOC_Osp1g00320.1 (LOC_OSP1G00320.1), LOC_Osp1g00360.1 (LOC_OSP1G00360.1), LOC_Osp1g00560.1 (LOC_OSP1G00560.1), LOC_Osp1g00570.1 (LOC_OSP1G00570.1), LOC_Osp1g00580.1 (LOC_OSP1G00580.1), LOC_Osp1g00670.1 (LOC_OSP1G00670.1), LOC_Osp1g00700.1 (LOC_OSP1G00700.1), LOC_Osp1g00710.1 (LOC_OSP1G00710.1), LOC_Osp1g00720.1 (LOC_OSP1G00720.1), LOC_Osp1g00730.1 (LOC_OSP1G00730.1), LOC_Osp1g00740.1 (LOC_OSP1G00740.1), LOC_Osp1g00780.1 (LOC_OSP1G00780.1), LOC_Osp1g00870.1 (LOC_OSP1G00870.1), LOC_Osp1g00890.1 (LOC_OSP1G00890.1), LOC_Osp1g00980.1 (LOC_OSP1G00980.1), LOC_Osp1g01090.1 (LOC_OSP1G01090.1), LOC_Osp1g01130.1 (LOC_OSP1G01130.1), LOC_Osm1g00140.1 (LOC_OSM1G00140.1), LOC_Osm1g00260.1 (LOC_OSM1G00260.1), LOC_Osm1g00270.1 (LOC_OSM1G00270.1), LOC_Osm1g00310.1 (LOC_OSM1G00310.1), LOC_Osm1g00390.1 (LOC_OSM1G00390.1), LOC_Osm1g00400.1 (LOC_OSM1G00400.1), LOC_Osm1g00450.1 (LOC_OSM1G00450.1), LOC_Osm1g00500.1 (LOC_OSM1G00500.1), LOC_Osm1g00570.1 (LOC_OSM1G00570.1)
   enzyme: ribosomal protein L36, encoded by LOC_Osp1g00680.1 (LOC_OSP1G00680.1)
   enzyme: secretory pathway, encoded by LOC_Osp1g00820.1 (LOC_OSP1G00820.1)
   enzyme: unnamed (annotated "FASYN-INITIAL-PWY"), encoded by LOC_Osp1g01040.1 (LOC_OSP1G01040.1)
   enzyme: ribosomal protein S7, encoded by LOC_Osp1g01050.1 (LOC_OSP1G01050.1)
   enzyme: translational elongation, encoded by 11706.pre-tRNA-Pro-1 (11706.PRE-TRNA-PRO-1), 11706.pre-tRNA-Met-1 (11706.PRE-TRNA-MET-1), 11706.pre-tRNA-His-1 (11706.PRE-TRNA-HIS-1), 11706.pre-tRNA-Trp-1 (11706.PRE-TRNA-TRP-1), 11706.pre-tRNA-Gln-1 (11706.PRE-TRNA-GLN-1), 11706.pre-tRNA-Met-2 (11706.PRE-TRNA-MET-2), 11706.pre-tRNA-Met-5 (11706.PRE-TRNA-MET-5), 11706.pre-tRNA-Ser-1 (11706.PRE-TRNA-SER-1), 11706.pre-tRNA-Ser-2 (11706.PRE-TRNA-SER-2), 11706.pre-tRNA-Ser-3 (11706.PRE-TRNA-SER-3), 11706.pre-tRNA-Phe-1 (11706.PRE-TRNA-PHE-1), 11706.pre-tRNA-Tyr-1 (11706.PRE-TRNA-TYR-1), 11706.pre-tRNA-Glu-1 (11706.PRE-TRNA-GLU-1), 11706.pre-tRNA-Cys-2 (11706.PRE-TRNA-CYS-2)
   enzyme: nucleic acid binding, encoded by LOC_Osm1g00290.1 (LOC_OSM1G00290.1)
   enzyme: Pseudo ribosomal protein S11~Ribosomal proteins, pseudogene, encoded by LOC_Osm1g00410.1 (LOC_OSM1G00410.1)
   enzyme: 60S acidic ribosomal protein P3, putative, expressed, encoded by LOC_Os01g13080.1 (LOC_OS01G13080.1)
   enzyme: Pseudo ribosomal protein S14, pseudogene, encoded by LOC_Osm1g00560.1 (LOC_OSM1G00560.1)
   enzyme: mRNA turnover protein 4, putative, encoded by LOC_Os12g01430.1 (LOC_OS12G01430.1)
   enzyme: 40S ribosomal protein S16, putative, expressed, encoded by LOC_Os12g03090.1 (LOC_OS12G03090.1), LOC_Os11g03400.1 (LOC_OS11G03400.1)
   enzyme: 60S acidic ribosomal protein P0, putative, expressed, encoded by LOC_Os12g03880.1 (LOC_OS12G03880.1), LOC_Os11g04070.1 (LOC_OS11G04070.1)
   enzyme: dek protein, putative, expressed, encoded by LOC_Os01g70020.1 (LOC_OS01G70020.1)
   enzyme: 50S ribosomal protein L24, putative, expressed, encoded by LOC_Os12g04160.1 (LOC_OS12G04160.1), LOC_Os11g04370.1 (LOC_OS11G04370.1)
   enzyme: SAP domain containing protein, expressed, encoded by LOC_Os12g06980.1 (LOC_OS12G06980.1)
   enzyme: 60S ribosomal protein L3, putative, expressed, encoded by LOC_Os12g07010.1 (LOC_OS12G07010.1), LOC_Os11g06750.1 (LOC_OS11G06750.1)
   enzyme: viral A-type inclusion protein repeat containing protein, expressed, encoded by LOC_Os12g07160.1 (LOC_OS12G07160.1)
   enzyme: eukaryotic translation initiation factor 2 gamma subunit, putative, expressed, encoded by LOC_Os12g07740.1 (LOC_OS12G07740.1), LOC_Os12g41400.1 (LOC_OS12G41400.1)
   enzyme: signal transducer, putative, expressed, encoded by LOC_Os12g07874.1 (LOC_OS12G07874.1)
   enzyme: ARC5, putative, expressed, encoded by LOC_Os12g07880.1 (LOC_OS12G07880.1)
   enzyme: GRound-Like protein, putative, encoded by LOC_Os12g10380.1 (LOC_OS12G10380.1)
   enzyme: ribulose bisphosphate carboxylase large chain precursor, putative, encoded by LOC_Os12g10580.1 (LOC_OS12G10580.1)
   enzyme: 50S ribosomal protein L3-2, chloroplast precursor, putative, expressed, encoded by LOC_Os01g14830.1 (LOC_OS01G14830.1)
   enzyme: pre-mRNA-splicing factor cwc-22, putative, expressed, encoded by LOC_Os12g15420.1 (LOC_OS12G15420.1)
   enzyme: 50S ribosomal protein L18, putative, expressed, encoded by LOC_Os01g15290.1 (LOC_OS01G15290.1)
   enzyme: telomerase reverse transcriptase, putative, expressed, encoded by LOC_Os12g19549.1 (LOC_OS12G19549.1)
   enzyme: NBS-LRR disease resistance protein, putative, encoded by LOC_Os01g16390.1 (LOC_OS01G16390.1)
   enzyme: NBS-LRR disease resistance protein, putative, expressed, encoded by LOC_Os01g16400.1 (LOC_OS01G16400.1)
   enzyme: unnamed (annotated "PROSYN-PWY"), encoded by LOC_Os01g16610.1 (LOC_OS01G16610.1)
   enzyme: 50S ribosomal protein L4, putative, expressed, encoded by LOC_Os12g30490.1 (LOC_OS12G30490.1), LOC_Os11g37510.1 (LOC_OS11G37510.1)
   enzyme: translation initiation factor eIF-2B alpha subunit, putative, expressed, encoded by LOC_Os12g31380.1 (LOC_OS12G31380.1)
   enzyme: Transposable element protein, putative, MuDR, encoded by LOC_Os12g31729.1 (LOC_OS12G31729.1)
   enzyme: nucleic acid binding protein, putative, expressed, encoded by LOC_Os12g33090.1 (LOC_OS12G33090.1)
   enzyme: mitochondrial ribosomal protein S10, putative, expressed, encoded by LOC_Os12g33240.1 (LOC_OS12G33240.1)
   enzyme: NADH dehydrogenase, encoded by LOC_Os12g33930.1 (LOC_OS12G33930.1)
   enzyme: mitochondrial ribosomal protein S3, putative, encoded by LOC_Os12g34070.1 (LOC_OS12G34070.1)
   enzyme: mitochondrial ribosomal protein S3, putative, expressed, encoded by LOC_Os12g34130.1 (LOC_OS12G34130.1)
   enzyme: tryptophan-tRNA ligase, encoded by LOC_Os12g35570.1 (LOC_OS12G35570.1)
   enzyme: elongation factor TS family protein, expressed, encoded by LOC_Os12g35630.1 (LOC_OS12G35630.1)
   enzyme: ribosomal protein S6 containing protein, expressed, encoded by LOC_Os12g37610.1 (LOC_OS12G37610.1)
   enzyme: eukaryotic translation initiation factor 6, putative, expressed, encoded by LOC_Os01g17330.1 (LOC_OS01G17330.1)
   enzyme: hyalurononglucosaminidase, encoded by LOC_Os12g38000.1 (LOC_OS12G38000.1)
   enzyme: 50S ribosomal protein L14, putative, expressed, encoded by LOC_Os12g42180.1 (LOC_OS12G42180.1)
   enzyme: tubulin beta-1 chain, putative, expressed, encoded by LOC_Os01g18050.1 (LOC_OS01G18050.1)
   enzyme: mRNA turnover protein 4, putative, expressed, encoded by LOC_Os11g01420.1 (LOC_OS11G01420.1)
   enzyme: tyrosine-protein phosphatase non-receptor type 23, putative, expressed, encoded by LOC_Os01g18080.1 (LOC_OS01G18080.1)
   enzyme: pre-mRNA-splicing factor cwc22, putative, expressed, encoded by LOC_Os11g05394.1 (LOC_OS11G05394.1)
   enzyme: B3 DNA binding domain containing protein, expressed, encoded by LOC_Os11g09160.1 (LOC_OS11G09160.1)
   enzyme: methylthioribose-1-phosphate isomerase, putative, expressed, encoded by LOC_Os11g11050.1 (LOC_OS11G11050.1)
   enzyme: 60S ribosomal protein L10-1, putative, expressed, encoded by LOC_Os11g11390.1 (LOC_OS11G11390.1)
   enzyme: 2-oxoglutarate decarboxylase, encoded by LOC_Os11g21990.1 (LOC_OS11G21990.1)
   enzyme: 3-5 exonuclease eri-1, putative, expressed, encoded by LOC_Os11g32290.1 (LOC_OS11G32290.1)
   enzyme: aspartyl/glutamyl-tRNA amidotransferase subunit B, putative, expressed, encoded by LOC_Os11g34210.1 (LOC_OS11G34210.1)
   enzyme: ADP-ribosylation factor-like protein 5A, putative, expressed, encoded by LOC_Os11g37640.1 (LOC_OS11G37640.1)
   enzyme: auxilin-like protein, putative, expressed, encoded by LOC_Os11g43950.1 (LOC_OS11G43950.1)
   enzyme: NHP2/L7aE family protein YEL026W, putative, expressed, encoded by LOC_Os10g03540.1 (LOC_OS10G03540.1)
   enzyme: RAB, member of RAS oncogene family-like 3, putative, expressed, encoded by LOC_Os10g04580.1 (LOC_OS10G04580.1)
   enzyme: alanine-tRNA ligase, encoded by LOC_Os10g10244.1 (LOC_OS10G10244.1)
   enzyme: carbohydrate transporter/ sugar porter, putative, expressed, encoded by LOC_Os01g22710.1 (LOC_OS01G22710.1)
   enzyme: ras-related protein Rab-2-B, putative, encoded by LOC_Os10g14150.1 (LOC_OS10G14150.1)
   enzyme: 40S ribosomal protein S23, putative, encoded by LOC_Os10g20910.1 (LOC_OS10G20910.1)
   enzyme: ribosomal protein S12 containing protein, encoded by LOC_Os10g20990.1 (LOC_OS10G20990.1)
   enzyme: NAD(P)H-dependent oxidoreductase, putative, encoded by LOC_Os10g21340.1 (LOC_OS10G21340.1)
   enzyme: disease resistance protein RPM1, putative, expressed, encoded by LOC_Os10g21400.1 (LOC_OS10G21400.1)
   enzyme: ras-related protein Rab11D, putative, expressed, encoded by LOC_Os10g23100.1 (LOC_OS10G23100.1)
   enzyme: translation initiation factor eIF-2B beta subunit, putative, expressed, encoded by LOC_Os10g25320.1 (LOC_OS10G25320.1)
   enzyme: 40S ribosomal protein S28, putative, expressed, encoded by LOC_Os10g27174.1 (LOC_OS10G27174.1)
   enzyme: 40S ribosomal protein S17-4, putative, expressed, encoded by LOC_Os10g27190.1 (LOC_OS10G27190.1)
   enzyme: appr-1-p processing enzyme family protein, expressed, encoded by LOC_Os10g30750.1 (LOC_OS10G30750.1)
   enzyme: ethylene-responsive transcription factor 2, putative, encoded by LOC_Os10g30840.1 (LOC_OS10G30840.1)
